Organism: Scolopendra dehaani. Proteins placed by automatic annotation (unreviewed entries).

Member: cytochrome-c oxidase (EC 7.1.1.9). Genes: COI (A0A0K2D3Y9)
  4 Fe(II)-[cytochrome c] + O2 + 8 H(+)(in) = 4 Fe(III)-[cytochrome c] + 2 H2O + 4 H(+)(out) [RHEA:11436]

Pathway: oxidative phosphorylation (energy metabolism) in Scolopendra dehaani.
